Organism: Halobacillus locisalis. Proteins placed by automatic annotation (unreviewed entries).

Sub-pathway: L-kynurenine from L-tryptophan
Step 1 of 2: tryptophan 2,3-dioxygenase (EC 1.13.11.11). Genes: kynA (H0266_09480, A0A838CTC5)
  L-tryptophan + O2 = N-formyl-L-kynurenine [RHEA:24536]

Pathway: L-tryptophan degradation via kynurenine pathway (amino-acid degradation) in Halobacillus locisalis.
